Aflatoxin biosynthesis in Erwinia tasmaniensis Et1/99
Subsystem of Path2Models BMID000000141554, a genome-scale metabolic model of Erwinia tasmaniensis Et1/99. It holds 1 reaction and 4 genes.
The model assigns no subsystems; reactions are grouped by the KEGG pathway of their KEGG reaction, so a group may be only a fragment of its pathway. Arrows are two-way because the pipeline did not curate directions.

reaction | equation | compartment | EC | gene rule | PMID
MNXR358_i: Acetyl-CoA:carbon-dioxide ligase (ADP-forming) | H(+) + malonyl-CoA(5-) + ADP + phosphate <-> acetyl-CoA(4-) + ATP + bicarbonate | intracellular | 6.4.1.2 | ETA_02770 or ETA_02780 or ETA_09060 or ETA_11730 | -